FMN biosynthesis in Methanonatronarchaeum thermophilum

Class: Cofactor biosynthesis. Proteins placed by automatic annotation (unreviewed entries).

Sub-pathway: FMN from riboflavin (CTP route)
Step 1 of 1: CTP-dependent riboflavin kinase (EC 2.7.1.161). Genes: AMET1_1086 (A0A1Y3G9R3)
  riboflavin + CTP = CDP + FMN + H(+) [RHEA:25021]
